One subsystem of EMBL GEMs Ferrimonas kyonanensis DSM 18153, a genome-scale metabolic model of Ferrimonas kyonanensis DSM 18153: 14 reactions and 15 genes.
The model file names no subsystems; reactions are grouped by the subsystem or pathway that their identifiers have in BiGG, VMH, KEGG or MetaCyc, so a group may be only a fragment of its pathway.

reaction | equation | compartment | EC | gene rule | PMID
Phosphoribosylpyrophosphate synthetase | ATP + Alpha-D-Ribose 5-phosphate ⇌ AMP + H+ + 5-Phospho-alpha-D-ribose 1-diphosphate | cytosol | 2.7.6.1 | WP_028114112.1 | -
ATP phosphoribosyltransferase | ATP + 5-Phospho-alpha-D-ribose 1-diphosphate → Diphosphate + 1-(5-Phosphoribosyl)-ATP | cytosol | 2.4.2.17 | WP_028113370.1 | -
Phosphoribosyl-ATP pyrophosphatase | H2O + 1-(5-Phosphoribosyl)-ATP → H+ + Diphosphate + 1-(5-Phosphoribosyl)-AMP | cytosol | 3.6.1.31 | WP_035415882.1 | -
Phosphoribosyl-AMP cyclohydrolase | H2O + 1-(5-Phosphoribosyl)-AMP → 1-(5-Phosphoribosyl)-5-[(5-phosphoribosylamino)methylideneamino]imidazole-4-carboxamide | cytosol | 3.5.4.19 | WP_035415882.1 | -
1-(5-phosphoribosyl)-5-[(5-phosphoribosylamino)methylideneamino)imidazole-4-carboxamide isomerase | 1-(5-Phosphoribosyl)-5-[(5-phosphoribosylamino)methylideneamino]imidazole-4-carboxamide ⇌ 5-[(5-phospho-1-deoxyribulos-1-ylamino)methylideneamino]-1-(5-phosphoribosyl)imidazole-4-carboxamide | cytosol | 5.3.1.16 | WP_028113365.1 | -
Imidazole-glycerol-3-phosphate synthase | L-Glutamine + 5-[(5-phospho-1-deoxyribulos-1-ylamino)methylideneamino]-1-(5-phosphoribosyl)imidazole-4-carboxamide → 5-Amino-1-(5-Phospho-D-ribosyl)imidazole-4-carboxamide + D-erythro-1-(Imidazol-4-yl)glycerol 3-phosphate + L-Glutamate + H+ | cytosol | 4.1.3.- | WP_028113364.1 and WP_028113366.1 | -
Imidazoleglycerol-phosphate dehydratase | D-erythro-1-(Imidazol-4-yl)glycerol 3-phosphate → H2O + 3-(Imidazol-4-yl)-2-oxopropyl phosphate | cytosol | 4.2.1.19 | WP_028113367.1 | -
Histidinol-phosphate transaminase | L-Glutamate + 3-(Imidazol-4-yl)-2-oxopropyl phosphate → 2-Oxoglutarate + L-Histidinol phosphate | cytosol | 2.6.1.9 | WP_028113368.1 | -
Histidinol-phosphatase | H2O + L-Histidinol phosphate → L-Histidinol + Phosphate | cytosol | 3.1.3.15 | WP_028113367.1 | -
Histidinol dehydrogenase | H2O + L-Histidinol + 2 Nicotinamide adenine dinucleotide → 3 H+ + L-Histidine + 2 Nicotinamide adenine dinucleotide - reduced | cytosol | 1.1.1.23 | WP_028113369.1 | -
Histidase r | L-Histidine → Ammonium + Urocanate | cytosol | 4.3.1.3 | WP_028111162.1 or WP_035415936.1 or WP_084144263.1 | -
Urocanase | H2O + Urocanate → 4-Imidazolone-5-propanoate | cytosol | 4.2.1.49 | WP_028111161.1 | -
Imidazolonepropionase | H2O + 4-Imidazolone-5-propanoate → H+ + N-Formimidoyl-L-glutamate | cytosol | 3.5.2.7 | WP_028111159.1 or WP_028112397.1 | -
Formimidoylglutamase | H+ + H2O + N-Formimidoyl-L-glutamate → L-Glutamate + Formamide | cytosol | 3.5.3.8 | - | -

Genes: WP_028113370.1, WP_028111162.1, WP_035415936.1, WP_084144263.1, WP_028113369.1, WP_028113367.1, WP_028113368.1, WP_028113364.1, WP_028113366.1, WP_028111159.1, WP_028112397.1, WP_035415882.1, WP_028113365.1, WP_028114112.1, WP_028111161.1

Subsystem: Histidine metabolism